# Lipid metabolism > glycerolipid biosynthesis > diacylglycerol > phosphatidate phosphatase (LPP-epsilon)

Organism: Marchantia polymorpha
Source: MapMan bin assignment (PLAZA 5.0)

Genes assigned to this bin (1):
- Mapoly0008s0040

Identifier: 5.2.2.4
Parent bin: Lipid metabolism > glycerolipid biosynthesis > diacylglycerol
